# Protein biosynthesis > ribosome biogenesis > large ribosomal subunit (LSU) > LSU proteome > component eL18

Organism: Glycine max
Source: MapMan bin assignment (MapMan store resource 533)

Genes assigned to this bin (6):
LOC100499789 LOC100527681 LOC100306301 LOC100813255 LOC100791657 LOC100500164

Identifier: 17.1.2.1.19
Parent bin: Protein biosynthesis > ribosome biogenesis > large ribosomal subunit (LSU) > LSU proteome
